Pyrimidine metabolism in Streptococcus gwangjuensis
Subsystem of 1433513.3 (emmamglass/ProbioticsAndWomensHealth), a genome-scale metabolic model of Streptococcus gwangjuensis. It holds 57 reactions and 46 genes.
The model file names no subsystems; reactions are grouped by the subsystem or pathway that their identifiers have in BiGG, VMH, KEGG or MetaCyc, so a group may be only a fragment of its pathway.
Identifiers like sgw:D7D53_02675 are KEGG genes, often of other species, which seem to stand in for this genome's matching genes.

1. CARBPSYN-RXN (rxn38060_c), EC 6.3.5.5
   H2CO3 + H2O + 2 ATP + L-Glutamine → Carbamoylphosphate + 2 ADP + Phosphate + L-Glutamate + 2 H+  (cytosol)
   Genes: sgw:D7D53_02675 or std:SPPN_06340 or haxi:HAALTHF_04080n

2. ASPCARBTRANS-RXN (rxn35448_c), EC 2.1.3.2
   L-Aspartate + Carbamoylphosphate → Phosphate + H+ + N-Carbamoyl-L-aspartate  (cytosol)
   Genes: sgw:D7D53_02665

3. Dihydroorotase (rxn35449_c), EC 3.5.2.3
   N-Carbamoyl-L-aspartate + H+ ⇌ S-Dihydroorotate + H2O  (cytosol)
   Genes: sgw:D7D53_04155

4. (S)-Dihydroorotate:Nad+ Oxidoreductase (rxn01361_c), EC 1.3.1.14, 1.3.3.2
   NAD + S-Dihydroorotate ⇌ Orotate + NADH + H+  (cytosol)
   Genes: sgw:D7D53_03205 or pmx:PERMA_0405

5. OPRT (rxn38243_c), EC 2.4.2.10
   PPi + H+ + Orotidylic acid ⇌ PRPP + Orotate  (cytosol)
   Genes: sgw:D7D53_01800

6. UMP diphosphorylase (rxn29942_c), EC 2.4.2.9
   Uracil + PRPP → UMP + PPi + H+  (cytosol)
   Genes: std:SPPN_06350 or snd:MYY_0780

7. ITP:uridine 5'-phosphotransferase (rxn00715_c), EC 2.7.1.48
   ITP + Uridine ⇌ H+ + IDP + UMP  (cytosol)
   Genes: sgw:D7D53_04765

8. ITP:cytidine 5'-phosphotransferase (rxn00707_c), EC 2.7.1.48
   ITP + Cytidine ⇌ CMP + H+ + IDP  (cytosol)
   Genes: sgw:D7D53_04765

9. dUTP:uridine 5'-phosphotransferase (rxn01679_c), EC 2.7.1.48
   Uridine + dUTP ⇌ H+ + UMP + dUDP  (cytosol)
   Genes: sgw:D7D53_04765

10. dGTP:uridine 5'-phosphotransferase (rxn01370_c), EC 2.7.1.48
   dGTP + Uridine ⇌ H+ + UMP + dGDP  (cytosol)
   Genes: sgw:D7D53_04765

11. GTP:uridine 5'-phosphotransferase (rxn38833_c), EC 2.7.1.48
   GTP + Uridine ⇌ GDP + H+ + UMP  (cytosol)
   Genes: sgw:D7D53_04765

12. UTP:uridine 5'-phosphotransferase (rxn00712_c), EC 2.7.1.48
   UTP + Uridine ⇌ UDP + H+ + UMP  (cytosol)
   Genes: sgw:D7D53_04765

13. dCTP:uridine 5'-phosphotransferase (rxn01674_c), EC 2.7.1.48
   Uridine + dCTP ⇌ H+ + UMP + dCDP  (cytosol)
   Genes: sgw:D7D53_04765

14. dTTP:uridine 5'-phosphotransferase (rxn01516_c), EC 2.7.1.48
   Uridine + TTP ⇌ H+ + UMP + dTDP  (cytosol)
   Genes: sgw:D7D53_04765

15. ATP:uridine 5'-phosphotransferase (rxn38831_c), EC 2.7.1.48
   ATP + Uridine ⇌ ADP + H+ + UMP  (cytosol)
   Genes: sgw:D7D53_04765

16. dATP:uridine 5'-phosphotransferase (rxn01129_c), EC 2.7.1.48
   dATP + Uridine ⇌ H+ + UMP + dADP  (cytosol)
   Genes: sgw:D7D53_04765

17. Ump Kinase (rxn32095_c), EC 2.7.4.14, 2.7.4.22, 2.7.4.4
   ATP + H+ + UMP ⇌ ADP + UDP  (cytosol)
   Genes: snv:SPNINV200_08630 or sgw:D7D53_05980

18. dATP:cytidine 5'-phosphotransferase (rxn01128_c), EC 2.7.1.48
   dATP + Cytidine ⇌ CMP + H+ + dADP  (cytosol)
   Genes: sgw:D7D53_04765

19. Thymidylate Kinase (rxn33672_c), EC 2.7.4.12, 2.7.4.13, 2.7.4.9
   ATP + H+ + dTMP ⇌ dTDP + ADP  (cytosol)
   Genes: sgw:D7D53_03105 or plan:A1s21148_00165

20. Dtdp Phosphotransferase (rxn32898_c), EC 2.7.4.6
   ATP + dTDP ⇌ TTP + ADP  (cytosol)
   Genes: sgw:D7D53_00185

21. dTTP:cytidine 5'-phosphotransferase (rxn01515_c), EC 2.7.1.48
   TTP + Cytidine ⇌ CMP + H+ + dTDP  (cytosol)
   Genes: sgw:D7D53_04765

22. dCDP nucleotidohydrolase (rxn01221_c), EC 3.6.1.12, 3.6.1.6
   dCDP + H2O → dCMP + Phosphate + 2 H+  (cytosol)
   Genes: kqi:F1D05_37575

23. Dcmp Aminohydrolase (rxn31917_c), EC 3.5.4.12
   H2O + H+ + dCMP ⇌ NH3 + dUMP  (cytosol)
   Genes: smb:smi_1420

24. 5,10-Methylenetetrahydrofolate:dUMP C-methyltransferase (rxn32556_c), EC 2.1.1.45
   5-10-Methylenetetrahydrofolate + dUMP → dTMP + Dihydrofolate  (cytosol)
   Genes: sgw:D7D53_05555

25. ATP:thymidine 5'-phosphotransferase (rxn01143_c), EC 2.7.1.21
   Thymidine + ATP ⇌ dTMP + ADP + H+  (cytosol)
   Genes: sgw:D7D53_04570

26. ATP:deoxyuridine 5'-phosphotransferase (rxn01518_c), EC 2.7.1.21
   ATP + Deoxyuridine ⇌ ADP + H+ + dUMP  (cytosol)
   Genes: sgw:D7D53_04570

27. ATP:dUMP phosphotransferase (rxn30447_c), EC 2.7.4.4, 2.7.4.9
   ATP + H+ + dUMP ⇌ ADP + dUDP  (cytosol)
   Genes: sgw:D7D53_03105 or plan:A1s21148_00165

28. 2'-Deoxyuridine 5'-diphosphate:oxidized-thioredoxin (rxn30431_c), EC 1.17.4.1
   UDP + trdrd ⇌ dUDP + H2O + trdox  (cytosol)
   Genes: cmu:TC_0214 or sgw:D7D53_04665 or jpo:G7058_09485 or abi:Aboo_1160 or sgw:D7D53_04670

29. Dudp Phosphotransferase (rxn33340_c), EC 2.7.4.6
   ATP + dUDP ⇌ ADP + dUTP  (cytosol)
   Genes: sgw:D7D53_00185

30. Dutp Pyrophosphatase (rxn32257_c), EC 3.6.1.19, 3.6.1.23
   dUTP + H2O → PPi + 2 H+ + dUMP  (cytosol)
   Genes: sgw:D7D53_08950 or ntr:B0W44_04475 or sgw:D7D53_07255

31. dUTP:cytidine 5'-phosphotransferase (rxn01706_c), EC 2.7.1.48
   dUTP + Cytidine ⇌ CMP + H+ + dUDP  (cytosol)
   Genes: sgw:D7D53_04765

32. Thioredoxin Reductase (Nadph) (rxn32758_c), EC 1.6.4.5, 1.8.1.9
   NADPH + H+ + trdox ⇌ NADP + trdrd  (cytosol)
   Genes: msal:DSM43276_02439 or sphe:GFH32_17950 or pdq:CL55_00015450 or pasa:BAOM_2122 or sgw:D7D53_02505

33. 2'-Deoxycytidine diphosphate:oxidized-thioredoxin 2'-oxidoreductase (rxn30430_c), EC 1.17.4.1
   CDP + trdrd ⇌ H2O + dCDP + trdox  (cytosol)
   Genes: cmu:TC_0214 or sgw:D7D53_04665 or jpo:G7058_09485 or abi:Aboo_1160 or sgw:D7D53_04670

34. Dcdp Phosphotransferase (rxn32308_c), EC 2.7.4.6
   ATP + dCDP ⇌ ADP + dCTP  (cytosol)
   Genes: sgw:D7D53_00185

35. dCTP nucleotidohydrolase (rxn01222_c), EC 3.6.1.12, 3.6.1.65, 3.6.1.9
   dCTP + H2O → PPi + 2 H+ + dCMP  (cytosol)
   Genes: kqi:F1D05_37575

36. Cytidylate Kinase (rxn28376_c), EC 2.7.4.14, 2.7.4.25
   ATP + H+ + dCMP ⇌ ADP + dCDP  (cytosol)
   Genes: sgw:D7D53_05980

37. dCTP:cytidine 5'-phosphotransferase (rxn01705_c), EC 2.7.1.48
   dCTP + Cytidine ⇌ CMP + H+ + dCDP  (cytosol)
   Genes: sgw:D7D53_04765

38. dGTP:cytidine 5'-phosphotransferase (rxn01510_c), EC 2.7.1.48
   dGTP + Cytidine ⇌ CMP + H+ + dGDP  (cytosol)
   Genes: sgw:D7D53_04765

39. Dihydroorotate Dehydrogenase (Ambiguous) (rxn38082_c), EC 1.3.3.1, 1.3.98.1
   O2 + S-Dihydroorotate → H2O2 + Orotate  (cytosol)
   Genes: sgw:D7D53_05105

40. Deoxycytidine aminohydrolase (rxn01800_c), EC 3.5.4.14, 3.5.4.5
   Deoxycytidine + H2O + H+ ⇌ Deoxyuridine + NH3  (cytosol)
   Genes: sgw:D7D53_02785 or sagp:V193_04415 or sans:DK43_08140 or fpr:FP2_09840

41. deoxyuridine:orthophosphate 2-deoxy-D-ribosyltransferase (rxn01799_c), EC 2.4.2.1, 2.4.2.23, 2.4.2.3
   Phosphate + Deoxyuridine ⇌ Uracil + deoxyribose-1-phosphate  (cytosol)
   Genes: sgw:D7D53_02775 or pbf:CFX0092_A2771 or sgw:D7D53_03290 or sor:SOR_1184

42. Uridine:Phosphate Alpha-D-Ribosyltransferase (rxn01366_c), EC 2.4.2.2, 2.4.2.3
   Phosphate + Uridine ⇌ Uracil + Ribose 1-phosphate  (cytosol)
   Genes: sgw:D7D53_02775 or pbf:CFX0092_A2771

43. Cytidine:orthophosphate alpha-D-ribosyltransferase (rxn01648_c), EC 2.4.2.2
   Cytosine + Ribose 1-phosphate → Phosphate + Cytidine  (cytosol)
   Genes: sgw:D7D53_02775

44. Cytidine Deaminase (rxn33463_c), EC 3.5.4.5
   Cytidine + H2O + H+ ⇌ Uridine + NH3  (cytosol)
   Genes: sgw:D7D53_02785 or sagp:V193_04415 or sans:DK43_08140 or fpr:FP2_09840

45. UTP:cytidine 5'-phosphotransferase (rxn00368_c), EC 2.7.1.48
   UTP + Cytidine ⇌ UDP + CMP + H+  (cytosol)
   Genes: sgw:D7D53_04765

46. ATP:cytidine 5'-phosphotransferase (rxn00365_c), EC 2.7.1.-, 2.7.1.213, 2.7.1.48
   ATP + Cytidine ⇌ ADP + CMP + H+  (cytosol)
   Genes: sgw:D7D53_04765

47. GTP:cytidine 5'-phosphotransferase (rxn00369_c), EC 2.7.1.-, 2.7.1.48
   GTP + Cytidine ⇌ GDP + CMP + H+  (cytosol)
   Genes: sgw:D7D53_04765

48. Thymidine:Phosphate Deoxy-Alpha-D-Ribosyltransferase (rxn01146_c), EC 2.4.2.2, 2.4.2.4
   Phosphate + Thymidine ⇌ Thymine + deoxyribose-1-phosphate  (cytosol)
   Genes: sgw:D7D53_02775

49. 3-Hydroxypropionate:Nadp+ Oxidoreductase (rxn16149_c), EC 1.1.1.-, 1.1.1.298
   Hydracrylic acid + NADP ⇌ 3-Oxopropanoate + NADPH + H+  (cytosol)
   Genes: sgw:D7D53_06840

50. ODCase (rxn38244_c), EC 4.1.1.23
   Orotidylic acid + H+ → CO2 + UMP  (cytosol)
   Genes: sgw:D7D53_01795

51. ATP:UDP phosphotransferase (rxn33550_c), EC 2.7.4.6
   ATP + UDP ⇌ ADP + UTP  (cytosol)
   Genes: sgw:D7D53_00185

52. CTP synthase (rxn33242_c), EC 6.3.4.2
   H2O + ATP + L-Glutamine + UTP → ADP + Phosphate + L-Glutamate + CTP + 2 H+  (cytosol)
   Genes: sgw:D7D53_06860

53. ATP:CDP phosphotransferase (rxn32981_c), EC 2.7.4.6
   ATP + CDP ⇌ ADP + CTP  (cytosol)
   Genes: sgw:D7D53_00185

54. Utp:Ammonia Ligase (Adp-Forming) (rxn32058_c), EC 6.3.4.2
   ATP + NH3 + UTP → ADP + Phosphate + CTP + 2 H+  (cytosol)
   Genes: sgw:D7D53_06860

55. Atp:2'-Deoxy-5-Hydroxymethylcytidine-5'-Diphosphate Phosphotransferase (rxn00107_c), EC 2.7.4.6
   2'-Deoxy-5-hydroxymethylcytidine-5'-diphosphate + ATP ⇌ 2'-Deoxy-5-hydroxymethylcytidine-5'-triphosphate + ADP  (cytosol)
   Genes: sgw:D7D53_00185

56. P1,P4-Bis(5'-Uridyl)-Tetraphosphate Uridylohydrolase (rxn00714_c), EC 3.6.1.17
   UppppU + H2O → UTP + H+ + UMP  (cytosol)
   Genes: ttn:TTX_1445

57. Cytidylate Kinase (rxn27766_c), EC 2.7.4.14, 2.7.4.25
   ATP + CMP + H+ ⇌ ADP + CDP  (cytosol)
   Genes: sgw:D7D53_05980

Genes: sgw:D7D53_04155, sgw:D7D53_03205, pmx:PERMA_0405, sgw:D7D53_05555, sgw:D7D53_02675, std:SPPN_06340, haxi:HAALTHF_04080n, msal:DSM43276_02439, sphe:GFH32_17950, pdq:CL55_00015450, pasa:BAOM_2122, sgw:D7D53_02505, std:SPPN_06350, snd:MYY_0780, sgw:D7D53_08950, ntr:B0W44_04475, sgw:D7D53_07255, kqi:F1D05_37575, sgw:D7D53_02785, sagp:V193_04415, sans:DK43_08140, fpr:FP2_09840, cmu:TC_0214, sgw:D7D53_04665, jpo:G7058_09485, abi:Aboo_1160, sgw:D7D53_04670, sgw:D7D53_05105, smb:smi_1420, sgw:D7D53_04570, sgw:D7D53_03105, plan:A1s21148_00165, sgw:D7D53_06860, sgw:D7D53_06840, sgw:D7D53_01795, sgw:D7D53_02775, pbf:CFX0092_A2771, sgw:D7D53_03290, sor:SOR_1184, sgw:D7D53_00185, sgw:D7D53_01800, sgw:D7D53_04765, snv:SPNINV200_08630, sgw:D7D53_05980, sgw:D7D53_02665, ttn:TTX_1445